Phosphatidylinositol phosphate biosynthesis in Nomascus leucogenys

Class: Phospholipid metabolism. Proteins placed by automatic annotation (unreviewed entries).

Member: phosphatidylinositol-4,5-bisphosphate 3-kinase (EC 2.7.1.153). Genes: PIK3CG (A0A2I3GMU0)
  a 1,2-diacyl-sn-glycero-3-phospho-(1D-myo-inositol-4,5-bisphosphate) + ATP = a 1,2-diacyl-sn-glycero-3-phospho-(1D-myo-inositol-3,4,5-trisphosphate) + ADP + H(+) [RHEA:21292]
Member: phosphatidylinositol-4,5-bisphosphate 3-kinase (EC 2.7.1.153); phosphatidylinositol 3-kinase (EC 2.7.1.137). Genes: PIK3CD (G1RDT2)
  a 1,2-diacyl-sn-glycero-3-phospho-(1D-myo-inositol-4,5-bisphosphate) + ATP = a 1,2-diacyl-sn-glycero-3-phospho-(1D-myo-inositol-3,4,5-trisphosphate) + ADP + H(+) [RHEA:21292]
  a 1,2-diacyl-sn-glycero-3-phospho-(1D-myo-inositol) + ATP = a 1,2-diacyl-sn-glycero-3-phospho-(1D-myo-inositol-3-phosphate) + ADP + H(+) [RHEA:12709]
  1-octadecanoyl-2-(5Z,8Z,11Z,14Z)-eicosatetraenoyl-sn-glycero-3-phospho-1D-myo-inositol 4,5-bisphosphate + ATP = 1-octadecanoyl-2-(5Z,8Z,11Z,14Z-eicosatetraenoyl)-sn-glycero-3-phospho-(1D-myo-inositol 3,4,5-triphosphate) + ADP + H(+) [RHEA:43396]
Member: phosphatidylinositol-4,5-bisphosphate 3-kinase (EC 2.7.1.153); non-specific serine/threonine protein kinase (EC 2.7.11.1); phosphatidylinositol 3-kinase (EC 2.7.1.137); phosphatidylinositol-4-phosphate 3-kinase (EC 2.7.1.154). Genes: PIK3CG (G1RC26)
  a 1,2-diacyl-sn-glycero-3-phospho-(1D-myo-inositol-4,5-bisphosphate) + ATP = a 1,2-diacyl-sn-glycero-3-phospho-(1D-myo-inositol-3,4,5-trisphosphate) + ADP + H(+) [RHEA:21292]
  L-seryl-[protein] + ATP = O-phospho-L-seryl-[protein] + ADP + H(+) [RHEA:17989]
  a 1,2-diacyl-sn-glycero-3-phospho-(1D-myo-inositol) + ATP = a 1,2-diacyl-sn-glycero-3-phospho-(1D-myo-inositol-3-phosphate) + ADP + H(+) [RHEA:12709]
  a 1,2-diacyl-sn-glycero-3-phospho-(1D-myo-inositol 4-phosphate) + ATP = a 1,2-diacyl-sn-glycero-3-phospho-(1D-myo-inositol-3,4-bisphosphate) + ADP + H(+) [RHEA:18373]
Member: phosphatidylinositol-4,5-bisphosphate 3-kinase (EC 2.7.1.153); non-specific serine/threonine protein kinase (EC 2.7.11.1); phosphatidylinositol 3-kinase (EC 2.7.1.137). Genes: PIK3CA (G1R165)
  a 1,2-diacyl-sn-glycero-3-phospho-(1D-myo-inositol-4,5-bisphosphate) + ATP = a 1,2-diacyl-sn-glycero-3-phospho-(1D-myo-inositol-3,4,5-trisphosphate) + ADP + H(+) [RHEA:21292]
  L-seryl-[protein] + ATP = O-phospho-L-seryl-[protein] + ADP + H(+) [RHEA:17989]
  a 1,2-diacyl-sn-glycero-3-phospho-(1D-myo-inositol) + ATP = a 1,2-diacyl-sn-glycero-3-phospho-(1D-myo-inositol-3-phosphate) + ADP + H(+) [RHEA:12709]
  1-octadecanoyl-2-(5Z,8Z,11Z,14Z)-eicosatetraenoyl-sn-glycero-3-phospho-1D-myo-inositol 4,5-bisphosphate + ATP = 1-octadecanoyl-2-(5Z,8Z,11Z,14Z-eicosatetraenoyl)-sn-glycero-3-phospho-(1D-myo-inositol 3,4,5-triphosphate) + ADP + H(+) [RHEA:43396]
  1,2-dioctanoyl-sn-glycero-3-phospho-(1D-myo-inositol-4,5-bisphosphate) + ATP = 1,2-dioctanoyl-sn-glycero-3-phospho-(1D-myo-inositol-3,4,5-trisphosphate) + ADP + H(+) [RHEA:55632]
Member: phosphatidylinositol-4,5-bisphosphate 3-kinase (EC 2.7.1.153); non-specific serine/threonine protein kinase (EC 2.7.11.1). Genes: PIK3CB (G1QWH0)
  a 1,2-diacyl-sn-glycero-3-phospho-(1D-myo-inositol-4,5-bisphosphate) + ATP = a 1,2-diacyl-sn-glycero-3-phospho-(1D-myo-inositol-3,4,5-trisphosphate) + ADP + H(+) [RHEA:21292]
  L-seryl-[protein] + ATP = O-phospho-L-seryl-[protein] + ADP + H(+) [RHEA:17989]
  1-octadecanoyl-2-(5Z,8Z,11Z,14Z)-eicosatetraenoyl-sn-glycero-3-phospho-1D-myo-inositol 4,5-bisphosphate + ATP = 1-octadecanoyl-2-(5Z,8Z,11Z,14Z-eicosatetraenoyl)-sn-glycero-3-phospho-(1D-myo-inositol 3,4,5-triphosphate) + ADP + H(+) [RHEA:43396]
